One subsystem of EMBL GEMs Nitratireductor soli ZZ 1, a genome-scale metabolic model of Nitratireductor soli ZZ 1: 3 reactions and 6 genes.
The model file names no subsystems; reactions are grouped by the subsystem or pathway that their identifiers have in BiGG, VMH, KEGG or MetaCyc, so a group may be only a fragment of its pathway.

reaction | equation | compartment | EC | gene rule | PMID
Amidase | H2O + Acetamide → Acetate + Ammonium | cytosol | 3.5.1.4 | WP_048646335.1 or WP_082143960.1 | -
Choline dehydrogenase | Choline + NAD+ → Betaine aldehyde + H+ + NADH | cytosol | 1.1.1.1 | WP_048646087.1 | -
G glutamyltransferase | L-Alanine + Reduced glutathione → Cys-Gly + 5 L Glutamyl L alanine | cytosol | 2.3.2.2 | WP_048645676.1 or (WP_048645943.1 and WP_048647811.1) | -

Genes: WP_048646335.1, WP_082143960.1, WP_048646087.1, WP_048645676.1, WP_048645943.1, WP_048647811.1

Subsystem: Other Amino Acid Metabolism